HAT1: predicted functional interactions
Reactome functional interaction network. Organism: Homo sapiens.

- HAT1 has a predicted functional interaction (classifier score) with ASF1A (0.94), ASF1B (0.91), ATRX (0.89), CBX3 (0.92), CHAF1A (0.93), CHAF1B (0.91), DOT1L (0.89), EP300 (0.89), H2AX (0.95), H3-3A (0.94), H3-4 (0.89), H3C1 (0.94), MTA2 (0.89), RBBP4 (0.98), RPA1 (0.95), SSRP1 (0.92).